L-proline degradation into L-glutamate in Micromonospora craterilacus

Class: Amino-acid degradation. Proteins placed by automatic annotation (unreviewed entries).

Sub-pathway: L-glutamate from L-proline
Step 1 of 2: proline dehydrogenase (EC 1.5.5.2). Genes: C1I95_02055 (A0A2W2F775)
  L-proline + a quinone = (S)-1-pyrroline-5-carboxylate + a quinol + H(+) [RHEA:23784]
Step 2 of 2: L-glutamate gamma-semialdehyde dehydrogenase (EC 1.2.1.88). Genes: pruA (C1I95_18855, A0A2W2DZA0)
  L-glutamate 5-semialdehyde + NAD(+) + H2O = L-glutamate + NADH + 2 H(+) [RHEA:30235]
